Pathway: Teichoic acid biosynthesis - Halothermothrix orenii
KEGG pathway hor00552
Organism: Halothermothrix orenii (Prokaryotes > Bacteria > Clostridia > Halothermothrix)
Projected from a reference pathway through KEGG orthologs, so not all of it need apply to this organism.
Class: Metabolism > Glycan biosynthesis and metabolism

## Reactions
* di-trans,poly-cis-Undecaprenyl diphosphate => di-trans,poly-cis-Undecaprenyl phosphate. di-trans,poly-cis-Undecaprenyl diphosphate + H2O <=> di-trans,poly-cis-Undecaprenyl phosphate + Orthophosphate (R05627, EC 3.6.1.27). Catalysed by undecaprenyl-diphosphatase: Hore_08750; undecaprenyl-diphosphatase: Hore_11150.
* UDP-N-acetyl-D-glucosamine + di-trans,poly-cis-Undecaprenyl phosphate => N-Acetyl-alpha-D-glucosaminyl-diphospho-ditrans,octacis-undecaprenol. UDP-N-acetyl-D-glucosamine + di-trans,poly-cis-Undecaprenyl phosphate <=> N-Acetyl-alpha-D-glucosaminyl-diphospho-ditrans,octacis-undecaprenol + UMP (R12859, EC 2.7.8.33). Catalysed by UDP-GlcNAc:undecaprenyl-phosphate/decaprenyl-phosphate GlcNAc-1-phosphate transferase: Hore_17910.
* N-Acetyl-alpha-D-glucosaminyl-diphospho-ditrans,octacis-undecaprenol + UDP-N-acetyl-D-mannosamine => N-Acetyl-beta-D-mannosaminyl-(1->4)-N-acetyl-alpha-D-glucosaminyl-diphospho-ditrans,octacis-undecaprenol. UDP-N-acetyl-D-mannosamine + N-Acetyl-alpha-D-glucosaminyl-diphospho-ditrans,octacis-undecaprenol <=> N-Acetyl-beta-D-mannosaminyl-(1->4)-N-acetyl-alpha-D-glucosaminyl-diphospho-ditrans,octacis-undecaprenol + UDP (R06129, EC 2.4.1.187). Catalysed by N-acetylglucosaminyldiphosphoundecaprenol N-acetyl-beta-D-mannosaminyltransferase: Hore_16390.
* UDP-D-glucose + 1,2-Diacyl-sn-glycerol => alpha-Glc-DAG. UDP-D-glucose + 1,2-Diacyl-sn-glycerol <=> UDP + alpha-Glc-DAG (R12902, EC 2.4.1.337). Catalysed by 1,2-diacylglycerol 3-alpha-glucosyltransferase: Hore_17190.

## Other genes on the map
* Hore_13390: cell envelope-related transcriptional attenuator [K01005; EC 2.7.8.-]
* Hore_05530: cell envelope-related transcriptional attenuator [K01005; EC 2.7.8.-]
